Methionine biosynthesis in Dehalobacterium formicoaceticum DMC

Genome GCF_002224645.1 (Clostridia); 6 of 10 orthologous groups present.

- ThrA, Homoserine dehydrogenase (COG0460; EC 1.1.1.3): CEQ75_RS12850 (WP_242965182.1, 445 aa)
  (1) L-homoserine + NAD(+) = L-aspartate 4-semialdehyde + NADH + H(+). (2) L-homoserine + NADP(+) = L-aspartate 4-semialdehyde + NADPH + H(+)
- MetA, Homoserine O-succinyltransferase (COG1897; EC 2.3.1.46): CEQ75_RS17935 (WP_089612388.1, 312 aa)
  L-homoserine + succinyl-CoA = O-succinyl-L-homoserine + CoA
- MET17, O-acetylhomoserine sulfhydrylase (COG2873; EC 2.5.1.49): CEQ75_RS17920 (WP_089612385.1, 430 aa)
  O-acetyl-L-homoserine + methanethiol = L-methionine + acetate + H(+)
- MetH1, Methionine synthase I (cobalamin-dependent), methyltransferase domain (COG0646; EC 2.1.1.13): CEQ75_RS00040 (WP_089608526.1, 289 aa)
  (6S)-5-methyl-5,6,7,8-tetrahydrofolate + L-homocysteine = (6S)-5,6,7,8-tetrahydrofolate + L-methionine
- MetH2, Methionine synthase I, cobalamin-binding domain (COG1410; EC 2.1.1.13): CEQ75_RS08665 (WP_089609979.1, 266 aa), CEQ75_RS09490 (WP_089610124.1, 228 aa), CEQ75_RS11545 (WP_089610787.1, 286 aa), CEQ75_RS14670 (WP_089611857.1, 262 aa), CEQ75_RS17960 (WP_089612391.1, 265 aa)
  (6S)-5-methyl-5,6,7,8-tetrahydrofolate + L-homocysteine = (6S)-5,6,7,8-tetrahydrofolate + L-methionine
- MetK, S-adenosylmethionine synthetase (COG0192; EC 2.5.1.6): CEQ75_RS06785 (WP_089612534.1, 392 aa), CEQ75_RS09140 (WP_089612575.1, 399 aa), CEQ75_RS10710 (WP_089610524.1, 384 aa)
  L-methionine + ATP + H2O = S-adenosyl-L-methionine + phosphate + diphosphate
Not found in this genome: MetC (COG0626), MET2 (COG2021), MetE (COG0620), MetK2 (COG1812)
